A KEGG organism pathway
Organism: Ponticoccus alexandrii (Prokaryotes > Bacteria > Alphaproteobacteria > Ponticoccus)
Derived from the reference map by orthology, which does not show that the pathway is active here.

[Reaction sequence 1]
1. Acetyl-CoA => Acetoacetyl-CoA. 2 Acetyl-CoA <=> CoA + Acetoacetyl-CoA (R00238, EC 2.3.1.9). Catalysed by acetyl-CoA C-acetyltransferase: GQA70_03265, GQA70_18770, GQA70_18985, GQA70_11770, GQA70_16355.
2. Acetoacetyl-CoA => (R)-3-Hydroxybutanoyl-CoA. (R)-3-Hydroxybutanoyl-CoA + NADP+ <=> Acetoacetyl-CoA + NADPH + H+ (R01977, EC 1.1.1.36). Catalysed by acetoacetyl-CoA reductase: phbB (GQA70_16360).
3. (R)-3-Hydroxybutanoyl-CoA => Crotonoyl-CoA. (R)-3-Hydroxybutanoyl-CoA <=> Crotonoyl-CoA + H2O (R03027, EC 4.2.1.55). Catalysed by 3-hydroxybutyryl-CoA dehydratase: GQA70_03200.
4. Crotonoyl-CoA => (2S)-Ethylmalonyl-CoA. (2S)-Ethylmalonyl-CoA + NADP+ <=> Crotonoyl-CoA + CO2 + NADPH + H+ (R09291, EC 1.3.1.85). Catalysed by crotonyl-CoA carboxylase/reductase: ccrA (GQA70_04865).
5. (2S)-Ethylmalonyl-CoA <=> (2R)-Ethylmalonyl-CoA (R09979, EC 5.1.99.1). Catalysed by methylmalonyl-CoA/ethylmalonyl-CoA epimerase: mce (GQA70_01515).
6. (2R)-Ethylmalonyl-CoA <=> (2S)-Methylsuccinyl-CoA (R09292, EC 5.4.99.63). Catalysed by ethylmalonyl-CoA mutase: GQA70_04875.
7. (2S)-Methylsuccinyl-CoA => 2-Methylfumaryl-CoA. (2S)-Methylsuccinyl-CoA + Electron-transferring flavoprotein <=> 2-Methylfumaryl-CoA + Reduced electron-transferring flavoprotein (R09293, EC 1.3.8.12). Catalysed by (2S)-methylsuccinyl-CoA dehydrogenase: GQA70_15605.
8. 2-Methylfumaryl-CoA => L-erythro-3-Methylmalyl-CoA. L-erythro-3-Methylmalyl-CoA <=> 2-Methylfumaryl-CoA + H2O (R05076, EC 4.2.1.148). Catalysed by 2-methylfumaryl-CoA hydratase: GQA70_04805.
9. L-erythro-3-Methylmalyl-CoA => Propanoyl-CoA + Glyoxylate. Propanoyl-CoA + Glyoxylate <=> L-erythro-3-Methylmalyl-CoA (R00934, EC 4.1.3.24). Catalysed by malyl-CoA/(S)-citramalyl-CoA lyase: GQA70_23220, GQA70_15345.
10. Glyoxylate <=> L-Malyl-CoA. L-Malyl-CoA <=> Acetyl-CoA + Glyoxylate (R00473, EC 4.1.3.24). Catalysed by malyl-CoA/(S)-citramalyl-CoA lyase: GQA70_23220, GQA70_15345.
11. L-Malyl-CoA => (S)-Malate. L-Malyl-CoA + H2O <=> (S)-Malate + CoA (R10612, EC 3.1.2.30). Catalysed by (3S)-malyl-CoA thioesterase: GQA70_04790.
12. From the product of step 9: Propanoyl-CoA => (S)-Methylmalonyl-CoA. ATP + Propanoyl-CoA + HCO3- <=> ADP + Orthophosphate + (S)-Methylmalonyl-CoA (R01859, EC 6.4.1.3). Catalysed by propionyl-CoA carboxylase alpha subunit: GQA70_11420; propionyl-CoA carboxylase beta subunit: GQA70_11445.
13. (S)-Methylmalonyl-CoA => (R)-Methylmalonyl-CoA. (R)-Methylmalonyl-CoA <=> (S)-Methylmalonyl-CoA (R02765, EC 5.1.99.1). Catalysed by methylmalonyl-CoA/ethylmalonyl-CoA epimerase: mce.
14. (R)-Methylmalonyl-CoA <=> Succinyl-CoA (R00833, EC 5.4.99.2). Catalysed by methylmalonyl-CoA mutase: scpA (GQA70_11395).

[Reaction sequence 2 (genes listed for only part of it)]
1. D-Ribulose 1,5-bisphosphate => 2-Phosphoglycolate + 3-Phospho-D-glycerate. Reaction R03140. No gene is listed for this step.
2. 2-Phosphoglycolate => Glycolate. 2-Phosphoglycolate + H2O <=> Glycolate + Orthophosphate (R01334, EC 3.1.3.18). Catalysed by phosphoglycolate phosphatase: GQA70_16825, gph (GQA70_05075), GQA70_05800, GQA70_11180.
3. Glycolate + Oxygen <=> Glyoxylate + Hydrogen peroxide (R00475, EC 1.1.3.15). Catalysed by glycolate dehydrogenase FAD-linked subunit: GQA70_01080; glycolate dehydrogenase FAD-binding subunit: GQA70_01075; glycolate dehydrogenase iron-sulfur subunit: glcF (GQA70_01065).
4. Hydrogen peroxide => Oxygen. 2 Hydrogen peroxide <=> Oxygen + 2 H2O (R00009, EC 1.11.1.6). Catalysed by catalase: GQA70_10825.
5. From the product of step 3: Glyoxylate + L-Glutamate => 2-Oxoglutarate + Glycine. Glycine + 2-Oxoglutarate <=> Glyoxylate + L-Glutamate (R00372, EC 2.6.1.44). Catalysed by alanine-glyoxylate transaminase / serine-glyoxylate transaminase / serine-pyruvate transaminase: GQA70_00120.
- Alternative to step 5: Glyoxylate => Glycine. L-Alanine + Glyoxylate <=> Pyruvate + Glycine (R00369, EC 2.6.1.44). Catalysed by alanine-glyoxylate transaminase / serine-glyoxylate transaminase / serine-pyruvate transaminase: GQA70_00120.
6. Glycine => L-Serine. 5,10-Methylenetetrahydrofolate + Glycine + H2O <=> Tetrahydrofolate + L-Serine (R00945, EC 2.1.2.1). Catalysed by glycine hydroxymethyltransferase: GQA70_02395, GQA70_20975, GQA70_23255.
7. L-Serine + Glyoxylate <=> Hydroxypyruvate + Glycine (R00588, EC 2.6.1.45). Catalysed by alanine-glyoxylate transaminase / serine-glyoxylate transaminase / serine-pyruvate transaminase: GQA70_00120.
8. Hydroxypyruvate => D-Glycerate. D-Glycerate + NAD+ <=> Hydroxypyruvate + NADH + H+ (R01388, EC 1.1.1.26, 1.1.1.81). Catalysed by glyoxylate reductase: GQA70_18445; glyoxylate/hydroxypyruvate reductase: GQA70_23435, GQA70_14305. Alternatively: D-Glycerate + NADP+ <=> Hydroxypyruvate + NADPH + H+ (R01392, EC 1.1.1.79, 1.1.1.81). Catalysed by glyoxylate/hydroxypyruvate reductase: GQA70_23435, GQA70_14305.
9. D-Glycerate => 3-Phospho-D-glycerate. Reaction R01514. No gene is listed for this step.
10. From the product of step 7: Glycine => Ammonia. Glycine + Tetrahydrofolate + NAD+ <=> 5,10-Methylenetetrahydrofolate + Ammonia + CO2 + NADH + H+ (R01221, EC 1.4.1.27). Catalysed by glycine cleavage system P protein (glycine dehydrogenase): gcvP (GQA70_19035); dihydrolipoyl dehydrogenase: lpdA (GQA70_01330), lpdA (GQA70_21810), lpdA (GQA70_12335), lpdA (GQA70_15740); glycine cleavage system T protein (aminomethyltransferase): gcvT (GQA70_19045), tdm (GQA70_23210), GQA70_23290; glycine cleavage system H protein: gcvH (GQA70_19040).

[Reaction sequence 3 (genes listed for only part of it)]
1. Oxaloacetate + Acetyl-CoA <=> Citrate. Citrate + CoA <=> Acetyl-CoA + H2O + Oxaloacetate (R00351, EC 2.3.3.1). Catalysed by citrate synthase: GQA70_23080, gltA (GQA70_08410).
2. Citrate <=> cis-Aconitate. Citrate <=> cis-Aconitate + H2O (R01325, EC 4.2.1.3). Catalysed by aconitate hydratase: acnA (GQA70_12555).
3. cis-Aconitate <=> Isocitrate. Isocitrate <=> cis-Aconitate + H2O (R01900, EC 4.2.1.3). Catalysed by aconitate hydratase: acnA.
4. Isocitrate => Oxalosuccinate. Isocitrate + NADP+ <=> Oxalosuccinate + NADPH + H+ (R01899, EC 1.1.1.42). Catalysed by isocitrate dehydrogenase: GQA70_09325, GQA70_18200.
5. Oxalosuccinate => 2-Oxoglutarate. Oxalosuccinate <=> 2-Oxoglutarate + CO2 (R00268, EC 1.1.1.42). Catalysed by isocitrate dehydrogenase: GQA70_09325, GQA70_18200.
6. 2-Oxoglutarate => L-Glutamate. L-Glutamate + NADP+ + H2O <=> 2-Oxoglutarate + Ammonia + NADPH + H+ (R00248, EC 1.4.1.3). Catalysed by glutamate dehydrogenase (NAD(P)+): GQA70_14080.
7. L-Glutamate => L-threo-3-Methylaspartate. Reaction R00262. No gene is listed for this step.
8. L-threo-3-Methylaspartate => Mesaconate. Reaction R03696. No gene is listed for this step.
9. Mesaconate => 2-Methylfumaryl-CoA. Reaction R10904. No gene is listed for this step.
10. 2-Methylfumaryl-CoA => L-erythro-3-Methylmalyl-CoA. Reaction R05076 (GQA70_04805), as in step 8 of reaction sequence 1.
11. L-erythro-3-Methylmalyl-CoA => Glyoxylate. Reaction R00934 (GQA70_23220, GQA70_15345), as in step 9 of reaction sequence 1.
12. Glyoxylate + Acetyl-CoA <=> L-Malyl-CoA. Reaction R00473 (GQA70_23220, GQA70_15345), as in step 10 of reaction sequence 1.
13. L-Malyl-CoA => (S)-Malate. Reaction R10612 (GQA70_04790), as in step 11 of reaction sequence 1.
14. (S)-Malate <=> Oxaloacetate. (S)-Malate + NAD+ <=> Oxaloacetate + NADH + H+ (R00342, EC 1.1.1.37). Catalysed by malate dehydrogenase: mdh (GQA70_15685).

[Further reactions]
- (S)-Malate <=> Glyoxylate. (S)-Malate + CoA <=> Acetyl-CoA + H2O + Glyoxylate (R00472, EC 2.3.3.9). Catalysed by malate synthase: GQA70_00135.
- Formate <=> CO2. Formate + NAD+ <=> H+ + CO2 + NADH (R00519, EC 1.17.1.9). Catalysed by formate dehydrogenase major subunit: GQA70_00670, GQA70_02980, GQA70_21845, GQA70_23190; formate dehydrogenase iron-sulfur subunit: GQA70_00675, GQA70_21850; formate dehydrogenase subunit delta: GQA70_21835; formate dehydrogenase subunit gamma: GQA70_00680, GQA70_21855; formate dehydrogenase beta subunit: GQA70_23185, GQA70_13340.
- (S)-Malate => L-Malyl-CoA. ATP + (S)-Malate + CoA <=> ADP + Orthophosphate + L-Malyl-CoA (R01256, EC 6.2.1.9). Catalysed by malate-CoA ligase subunit alpha: sucD (GQA70_23240); malate-CoA ligase subunit beta: GQA70_23235.
- Glycolate <=> Glyoxylate. Glycolate + NADP+ <=> Glyoxylate + NADPH + H+ (R00465, EC 1.1.1.79). Catalysed by glyoxylate/hydroxypyruvate reductase: GQA70_23435, GQA70_14305.
- Glycolate => Glyoxylate. Glycolate + Acceptor <=> Glyoxylate + Reduced acceptor (R00476, EC 1.1.99.14). Catalysed by glycolate dehydrogenase FAD-linked subunit: GQA70_01080; glycolate dehydrogenase FAD-binding subunit: GQA70_01075; glycolate dehydrogenase iron-sulfur subunit: glcF.
- Glycolate <=> Glyoxylate. Glycolate + NAD+ <=> Glyoxylate + NADH + H+ (R00717, EC 1.1.1.26). Catalysed by glyoxylate reductase: GQA70_18445.
- L-Glutamate => L-Glutamine. ATP + L-Glutamate + Ammonia <=> ADP + Orthophosphate + L-Glutamine (R00253, EC 6.3.1.2). Catalysed by glutamine synthetase: glnA (GQA70_07185), GQA70_12950, GQA70_12960, GQA70_14490.
- Hydroxypyruvate <=> 2-Hydroxy-3-oxopropanoate (R01394, EC 5.3.1.22). Catalysed by hydroxypyruvate isomerase: GQA70_21760.
- D-Glycerate => 2-Phospho-D-glycerate. D-Glycerate + ATP <=> 2-Phospho-D-glycerate + ADP (R08572, EC 2.7.1.165). Catalysed by glycerate 2-kinase: GQA70_23215, GQA70_09410.
- Acetate => Acetyl-CoA. ATP + Acetate + CoA <=> AMP + Diphosphate + Acetyl-CoA (R00235, EC 6.2.1.1). Catalysed by acetyl-CoA synthetase: GQA70_21350, acs (GQA70_07115), GQA70_11135, acs (GQA70_13855).
- 4-Hydroxy-2-oxoglutarate <=> Pyruvate + Glyoxylate (R00470, EC 4.1.3.42). Catalysed by 2-dehydro-3-deoxyphosphogluconate aldolase / (4S)-4-hydroxy-2-oxoglutarate aldolase: eda (GQA70_07435).
- N-Formylderivatives => Formate. N-Formyl-L-glutamate + H2O <=> Formate + L-Glutamate (R00525, EC 3.5.1.68). Catalysed by N-formylglutamate deformylase: hutG (GQA70_19950).
- N-Formylderivatives => Formate. 10-Formyltetrahydrofolate + H2O <=> Formate + Tetrahydrofolate (R00944, EC 3.5.1.10). Catalysed by formyltetrahydrofolate deformylase: purU (GQA70_18450), purU (GQA70_20965).
- meso-Tartaric acid <=> 2-Hydroxy-3-oxosuccinate. meso-Tartaric acid + NAD+ <=> 2-Hydroxy-3-oxosuccinate + NADH + H+ (R02545, EC 1.1.1.93). Catalysed by tartrate dehydrogenase/decarboxylase / D-malate dehydrogenase: GQA70_23420.
- (R,R)-Tartaric acid <=> 2-Hydroxy-3-oxosuccinate. (R,R)-Tartaric acid + NAD+ <=> 2-Hydroxy-3-oxosuccinate + NADH + H+ (R06180, EC 1.1.1.93). Catalysed by tartrate dehydrogenase/decarboxylase / D-malate dehydrogenase: GQA70_23420.

[Compounds on the reference map, across all species]
Oxygen; CO2; Ammonia; Pyruvate; Acetyl-CoA; L-Glutamate; 2-Oxoglutarate; Hydrogen peroxide; Acetate; Oxaloacetate; Glycine; Succinate; Glyoxylate; Formate; L-Glutamine; L-Serine; Succinyl-CoA; Propanoyl-CoA; Glycerone phosphate; Butanoyl-CoA; (S)-Malate; Citrate; Glycolate; Hydroxypyruvate; 3-Phospho-D-glycerate; Oxalate; D-Glycerate; Glycolaldehyde; Isocitrate; Oxalyl-CoA; Acetoacetyl-CoA; cis-Aconitate; meso-Tartaric acid; 2-Phospho-D-glycerate; (S)-Methylmalonyl-CoA; Formyl-CoA; Crotonoyl-CoA; Pentanoyl-CoA; (R,R)-Tartaric acid; Dihydroxyfumarate; 2-Phosphoglycolate; 4-Hydroxy-2-oxoglutarate; 2-Hydroxy-3-oxopropanoate; D-Ribulose 1,5-bisphosphate; (R)-Methylmalonyl-CoA; Ethylene glycol; Mesaconate; 3-Ethylmalate; 3-Oxalomalate; 3-Propylmalate; Formyl phosphate; 2-Hydroxy-3-oxoadipate; 2-Hydroxy-3-oxosuccinate; trans-2,3-Epoxysuccinate; (R)-3-Hydroxybutanoyl-CoA; L-threo-3-Methylaspartate; L-Malyl-CoA; L-erythro-3-Methylmalyl-CoA; 2-Methylfumaryl-CoA; N-Formylderivatives; (2S)-Ethylmalonyl-CoA; (2S)-Methylsuccinyl-CoA; (2R)-Ethylmalonyl-CoA; D-Ribulose 1-phosphate

This pathway is Glyoxylate and dicarboxylate metabolism - Ponticoccus alexandrii.
KEGG pathway palx00630
Class: Metabolism > Carbohydrate metabolism

[Modules complete in this genome]
- Ethylmalonyl pathway (M00373)
- Propanoyl-CoA metabolism, propanoyl-CoA => succinyl-CoA (M00741)
- Glycine cleavage system (M00621)

[Related pathways]
- Glycolysis / Gluconeogenesis; Citrate cycle (TCA cycle); Pentose phosphate pathway; Ascorbate and aldarate metabolism; Fatty acid degradation; Purine metabolism; Alanine, aspartate and glutamate metabolism; Glycine, serine and threonine metabolism; Pyruvate metabolism; Carbon fixation by Calvin cycle; Vitamin B6 metabolism; Nitrogen metabolism
